Organism: Triticum dicoccoides
Source: MapMan bin assignment (PLAZA 5.0)

Genes assigned to this bin (2):
- TRIDC4AG025970
- TRIDC4BG025000

MapMan bin: Vesicle trafficking > endocytic trafficking > Retromer-mediated protein recycling > Retromer complex > component VPS26
Identifier: 22.4.2.1.3
Parent bin: Vesicle trafficking > endocytic trafficking > Retromer-mediated protein recycling > Retromer complex
